Purine nucleoside salvage in Leyella stercorea

Class: Purine metabolism. Proteins placed by automatic annotation (unreviewed entries).

Other members. Genes: DW060_08530 (A0A3R6FFI4)
